Gut microbiome atlas model msp_1700: Ascorbate and aldarate metabolism
Organism: unclassified Erysipelatoclostridium (metagenomic species pangenome msp_1700)
3 reactions.
The model file names no subsystems; reactions are grouped by the subsystem or pathway that their identifiers have in BiGG, VMH, KEGG or MetaCyc, so a group may be only a fragment of its pathway.

1. D-Glucuronolactone:NAD+ oxidoreductase, EC 1.2.1.3
   2 H2O + NAD + Glucurone -> NADH + 3 H+ + D-Glucarate  (cytosol)

2. rxn07486, EC 2.7.1.69
   L-Ascorbate + H+ + Protein N-pros-phosphohistidine -> Protein histidine + L-Ascorbate 6-phosphate  (cytosol)

3. L-ascorbate 6-phosphate lactonase, EC 3.1.1.-
   H2O + L-Ascorbate 6-phosphate -> 3-keto-L-gulonate-6-phosphate  (cytosol)